One subsystem of Path2Models BMID000000141104, a genome-scale metabolic model of Sorghum bicolor: 6 reactions and 5 genes.
The model assigns no subsystems; reactions are grouped by the KEGG pathway of their KEGG reaction, so a group may be only a fragment of its pathway. Arrows are two-way because the pipeline did not curate directions.

1. (R)-3-Hydroxytetradecanoly-[acyl-carrier-protein]:UDP-N-acetyl-glucosamine 3-O-(3-hydroxytetradecanoyl)transferase, EC 2.3.1.129
   UDP-3-O-[(3R)-3-hydroxytetradecanoyl]-N-acetyl-alpha-D-glucosamine + holo-[acyl-carrier protein] <=> (3R)-3-Hydroxytetradecanoyl-[acyl-carrier protein] + UDP-N-acetyl-alpha-D-glucosamine(2-)  (intracellular)
   Genes: SORBI_03g033150
   KEGG R04567

2. UDP-3-O-[(3R)-3-hydroxymyristoyl]-N-acetylglucosamine amidohydrolase, EC 3.5.1.108
   H2O + UDP-3-O-[(3R)-3-hydroxytetradecanoyl]-N-acetyl-alpha-D-glucosamine <=> UDP-3-O-[(3R)-3-hydroxytetradecanoyl]-D-glucosamine(1-) + acetate  (intracellular)
   Genes: SORBI_01g042410
   KEGG R04587

3. CMP-3-deoxy-D-manno-oct-2-ulosonate:(KDO)-lipid IVA 3-deoxy-D-manno-oct-2-ulosonate transferase, EC 2.4.99.13
   H(+) + CMP + (KDO)2-lipid IVA <=> (KDO)-lipid IVA + CMP-3-deoxy-D-manno-octulosonate  (intracellular)
   Genes: SORBI_03g040370
   KEGG R05074, R06285

4. CTP:3-deoxy-D-manno-octulosonate cytidylyltransferase, EC 2.7.7.38
   H(+) + diphosphate(3-) + CMP-3-deoxy-D-manno-octulosonate <=> CTP(3-) + 3-deoxy-D-manno-octulosonate  (intracellular)
   Genes: SORBI_09g028380
   KEGG R03351

5. CMP-3-deoxy-D-manno-oct-2-ulosonate:lipid IVA 3-deoxy-D-manno-oct-2-ulosonate transferase, EC 2.4.99.12
   H(+) + (KDO)-lipid IVA + CMP <=> lipid IVA(4-) + CMP-3-deoxy-D-manno-octulosonate  (intracellular)
   Genes: SORBI_03g040370
   KEGG R04658

6. UDP-2,3-bis(3-hydroxytetradecanoyl)glucosamine:2,3-bis-(3-hydroxytetradecanoyl)-alpha-D-glucosaminyl-1-phosphate 2,3-bis(3-hydroxytetradecanoyl)-glucosaminyltransferase, EC 2.4.1.182
   H(+) + lipid A disaccharide + UDP <=> UDP-2,3-bis(3-hydroxytetradecanoyl)-D-glucosamine(2-) + lipid X(2-)  (intracellular)
   Genes: SORBI_03g034785
   KEGG R04606

Genes: SORBI_03g033150, SORBI_01g042410, SORBI_03g040370, SORBI_09g028380, SORBI_03g034785

Subsystem: Lipopolysaccharide biosynthesis